A KEGG organism pathway
Organism: Staphylococcus saccharolyticus (Prokaryotes > Bacteria > Bacilli > Staphylococcus)
Genes are placed on KEGG's reference pathway by orthology. The organism may not use every step.

## Reaction sequence 1 (genes listed for only part of it)
Step 1: L-Aspartate => 4-Phospho-L-aspartate. ATP + L-Aspartate <=> ADP + 4-Phospho-L-aspartate (R00480, EC 2.7.2.4). Catalysed by aspartate kinase: I6I31_08745.
Step 2: 4-Phospho-L-aspartate => L-Aspartate 4-semialdehyde. L-Aspartate 4-semialdehyde + Orthophosphate + NADP+ <=> 4-Phospho-L-aspartate + NADPH + H+ (R02291, EC 1.2.1.11). Catalysed by aspartate-semialdehyde dehydrogenase: I6I31_09045.
Step 3: L-Aspartate 4-semialdehyde => (2S,4S)-4-Hydroxy-2,3,4,5-tetrahydrodipicolinate. L-Aspartate 4-semialdehyde + Pyruvate <=> (2S,4S)-4-Hydroxy-2,3,4,5-tetrahydrodipicolinate + H2O (R10147, EC 4.3.3.7). Catalysed by 4-hydroxy-tetrahydrodipicolinate synthase: I6I31_09050.
Step 4: (2S,4S)-4-Hydroxy-2,3,4,5-tetrahydrodipicolinate => 2,3,4,5-Tetrahydrodipicolinate. 2,3,4,5-Tetrahydrodipicolinate + NAD+ + H2O <=> (2S,4S)-4-Hydroxy-2,3,4,5-tetrahydrodipicolinate + NADH + H+ (R04198, EC 1.17.1.8). Catalysed by 4-hydroxy-tetrahydrodipicolinate reductase: I6I31_09055. Alternatively: 2,3,4,5-Tetrahydrodipicolinate + NADP+ + H2O <=> (2S,4S)-4-Hydroxy-2,3,4,5-tetrahydrodipicolinate + NADPH + H+ (R04199, EC 1.17.1.8). Catalysed by 4-hydroxy-tetrahydrodipicolinate reductase: I6I31_09055.
Step 5: 2,3,4,5-Tetrahydrodipicolinate => N-Acetyl-L-2-amino-6-oxopimelate. 2,3,4,5-Tetrahydrodipicolinate + Acetyl-CoA + H2O <=> N-Acetyl-L-2-amino-6-oxopimelate + CoA (R04364, EC 2.3.1.89). Catalysed by tetrahydrodipicolinate N-acetyltransferase: dapD (I6I31_09060).
Step 6: N-Acetyl-L-2-amino-6-oxopimelate => N6-Acetyl-LL-2,6-diaminoheptanedioate. N6-Acetyl-LL-2,6-diaminoheptanedioate + 2-Oxoglutarate <=> N-Acetyl-L-2-amino-6-oxopimelate + L-Glutamate (R04467, EC 2.6.1.-). Catalysed by aminotransferase: I6I31_07455.
Step 7: N6-Acetyl-LL-2,6-diaminoheptanedioate <=> LL-2,6-Diaminoheptanedioate. Reaction R02733. No gene is listed for this step.
Step 8: LL-2,6-Diaminoheptanedioate <=> meso-2,6-Diaminoheptanedioate. Reaction R02735. No gene is listed for this step.
Step 9: meso-2,6-Diaminoheptanedioate => L-Lysine. meso-2,6-Diaminoheptanedioate <=> L-Lysine + CO2 (R00451, EC 4.1.1.20). Catalysed by diaminopimelate decarboxylase: lysA (I6I31_09075).

## Further reactions
* N-Succinyl-LL-2,6-diaminoheptanedioate => LL-2,6-Diaminoheptanedioate. N-Succinyl-LL-2,6-diaminoheptanedioate + H2O <=> Succinate + LL-2,6-Diaminoheptanedioate (R02734, EC 3.5.1.18). Catalysed by succinyl-diaminopimelate desuccinylase: pepV (I6I31_10715).
* UDP-N-acetylmuramoyl-L-alanyl-gamma-D-glutamyl-meso-2,6-diaminopimelate => UDP-N-acetylmuramoyl-L-alanyl-D-glutamyl-6-carboxy-L-lysyl-D-alanyl-D-alanine. ATP + UDP-N-acetylmuramoyl-L-alanyl-gamma-D-glutamyl-meso-2,6-diaminopimelate + D-Alanyl-D-alanine <=> ADP + Orthophosphate + UDP-N-acetylmuramoyl-L-alanyl-D-glutamyl-6-carboxy-L-lysyl-D-alanyl-D-alanine (R04617, EC 6.3.2.10). Catalysed by UDP-N-acetylmuramoyl-tripeptide--D-alanyl-D-alanine ligase: I6I31_00450.
* L-Homoserine <=> L-Aspartate 4-semialdehyde. L-Homoserine + NAD+ <=> L-Aspartate 4-semialdehyde + NADH + H+ (R01773, EC 1.1.1.3). Catalysed by homoserine dehydrogenase: I6I31_08750.
* L-Homoserine <=> L-Aspartate 4-semialdehyde. L-Homoserine + NADP+ <=> L-Aspartate 4-semialdehyde + NADPH + H+ (R01775, EC 1.1.1.3). Catalysed by homoserine dehydrogenase: I6I31_08750.

The pathway described above: Lysine biosynthesis - Staphylococcus saccharolyticus
KEGG pathway ssac00300
Class: Metabolism > Amino acid metabolism
